One subsystem of Flavobacterium_frigidarium_S25_bc21_testmultiplegenomes (TheMEMOLab/SalmonMicrobialGenomeAtlas_SMGA), a genome-scale metabolic model of Flavobacterium frigidarium: 5 reactions and 7 genes.
The model file names no subsystems; reactions are grouped by the subsystem or pathway that their identifiers have in BiGG, VMH, KEGG or MetaCyc, so a group may be only a fragment of its pathway.

reaction | equation | compartment | EC | gene rule | PMID
Propionyladenylate CoA propionyltransferase | Coenzyme A + Propinol adenylate => H+ + AMP + Propanoyl-CoA | cytosol | 6.2.1.1, 6.2.1.17 | Flavobacterium_frigidarium_S25_bc21__testmultiplegenomes.RAST.CDS.1302 or Flavobacterium_frigidarium_S25_bc21__testmultiplegenomes.RAST.CDS.3256 or Flavobacterium_frigidarium_S25_bc21__testmultiplegenomes.RAST.CDS.1301 | -
propanoyl CoA phosphate propanoyltransferase | Phosphate + Propanoyl-CoA <=> Coenzyme A + Propanoyl phosphate | cytosol | 2.3.1.-, 2.3.1.222, 2.3.1.8 | Flavobacterium_frigidarium_S25_bc21__testmultiplegenomes.RAST.CDS.2826 | -
glycerone phosphate phosphate lyase methylglyoxal forming | Dihydroxyacetone phosphate => Phosphate + Methylglyoxal | cytosol | 4.2.3.3 | Flavobacterium_frigidarium_S25_bc21__testmultiplegenomes.RAST.CDS.411 | -
R02528 | H+ + Nicotinamide adenine dinucleotide phosphate - reduced + Methylglyoxal <=> Nicotinamide adenine dinucleotide phosphate + Acetol cytosol | cytosol | 1.1.1.- | Flavobacterium_frigidarium_S25_bc21__testmultiplegenomes.RAST.CDS.1817 | -
Propane 1 3 diol NAD plus 1 oxidoreductase | H+ + Nicotinamide adenine dinucleotide - reduced + Propanal <=> Nicotinamide adenine dinucleotide + 1-Propanol | cytosol | 1.1.1.1, 1.1.1.202 | Flavobacterium_frigidarium_S25_bc21__testmultiplegenomes.RAST.CDS.1263 | -

Genes: Flavobacterium_frigidarium_S25_bc21__testmultiplegenomes.RAST.CDS.2826, Flavobacterium_frigidarium_S25_bc21__testmultiplegenomes.RAST.CDS.1302, Flavobacterium_frigidarium_S25_bc21__testmultiplegenomes.RAST.CDS.3256, Flavobacterium_frigidarium_S25_bc21__testmultiplegenomes.RAST.CDS.1301, Flavobacterium_frigidarium_S25_bc21__testmultiplegenomes.RAST.CDS.411, Flavobacterium_frigidarium_S25_bc21__testmultiplegenomes.RAST.CDS.1263, Flavobacterium_frigidarium_S25_bc21__testmultiplegenomes.RAST.CDS.1817

Subsystem: Propanoate metabolism